Citric acid cycle in Dorea longicatena ERR1022309
Subsystem of AGORA2 Dorea longicatena ERR1022309, a genome-scale metabolic model of Dorea longicatena ERR1022309, version 2.01. It holds 9 reactions and 6 genes.

1. Citrate Lyase (CITL), EC 4.1.3.6
   Citrate → Acetate + Oxaloacetate  (cytosol)
   Genes: ERR1022309.contigs.RAST.CDS.2500
   Rhea 10763; KEGG R00362; MetaNetX MNXR96731

2. Oxaloacetate synthase, reversible (OAASr), EC 2.3.3.1, 2.3.3.3, 4.1.3.7
   Citrate + CoA + H+ ⇌ Acetyl-CoA + H2O + Oxaloacetate  (cytosol)
   Genes: ERR1022309.contigs.RAST.CDS.1132
   MetaNetX MNXR1298

3. phosphoenolpyruvate carboxykinase (PPCKr), EC 4.1.1.49
   ATP + Oxaloacetate ⇌ ADP + CO2 + Phosphoenolpyruvate  (cytosol)
   Genes: ERR1022309.contigs.RAST.CDS.1862
   MetaNetX MNXR4383

4. fumarate reductase (FRD2), EC 1.3.99.1
   Fumarate + Menaquinol 8 → Menaquinone 8 + Succinate  (cytosol)
   Genes: unknown genes and ERR1022309.contigs.RAST.CDS.294 and unknown genes
   MetaNetX MNXR26704

5. succinate dehydrogenase (SUCD1), EC 1.3.5.2
   FAD + Succinate ⇌ FADH2 + Fumarate  (cytosol)
   Genes: ERR1022309.contigs.RAST.CDS.294
   MetaNetX MNXR82874

6. fumarate reductase (FRD3), EC 1.3.99.1
   2-Demethylmenaquinol 8 + Fumarate → 2-Demethylmenaquinone 8 + Succinate  (cytosol)
   Genes: unknown genes and ERR1022309.contigs.RAST.CDS.294
   MetaNetX MNXR69006

7. succinate dehydrogenase (irreversible) (SUCDi), EC 1.3.5.2
   Ubiquinone-8 + Succinate → Fumarate + Ubiquinol-8  (cytosol)
   Genes: unknown genes and ERR1022309.contigs.RAST.CDS.294 and unknown genes
   MetaNetX MNXR69008

8. fumarate reductase (FRD7), EC 1.3.99.1
   Fumarate + Ubiquinol-8 → Ubiquinone-8 + Succinate  (cytosol)

9. Fumarase (FUM), EC 4.2.1.2
   Fumarate + H2O ⇌ L-malate  (cytosol)
   Genes: ERR1022309.contigs.RAST.CDS.537 or ERR1022309.contigs.RAST.CDS.536
   Rhea 12463; KEGG R01082; MetaNetX MNXR99705